A KEGG organism pathway
Organism: Zymobacter palmae (Prokaryotes > Bacteria > other Gammaproteobacteria > Zymobacter)
Projected from a reference pathway through KEGG orthologs, so not all of it need apply to this organism.

[Reactions]
Acrylamide => Acrylic acid. Acrylic acid + Ammonia <=> Acrylamide + H2O (R05551, EC 3.5.1.4). Catalysed by amidase: ZBT109_1495.
2-Phenylacetamide => Phenylacetic acid. 2-Phenylacetamide + H2O <=> Phenylacetic acid + Ammonia (R02540, EC 3.5.1.4). Catalysed by amidase: ZBT109_1495.

The pathway described above: Styrene degradation - Zymobacter palmae
KEGG pathway zpl00643
Class: Metabolism > Xenobiotics biodegradation and metabolism
